L-lysine biosynthesis via DAP pathway in Penicillium rubens Wisconsin 54-1255

Class: Amino-acid biosynthesis. Proteins placed by automatic annotation (unreviewed entries).

Sub-pathway: LL-2,6-diaminopimelate from (S)-tetrahydrodipicolinate (succinylase route)
Step 3 of 3: succinyl-diaminopimelate desuccinylase (EC 3.5.1.18). Genes: Pc13g03320 (B6H1W9)
  N-succinyl-(2S,6S)-2,6-diaminopimelate + H2O = (2S,6S)-2,6-diaminopimelate + succinate [RHEA:22608]
